Organism: Elaeis guineensis
Source: MapMan bin assignment (PLAZA 5.0)

Mannan synthase activities (17):
p5.00_sc00009_p0077, p5.00_sc00012_p0020, p5.00_sc00026_p0024, p5.00_sc00035_p0082, p5.00_sc00035_p0083, p5.00_sc00035_p0086, p5.00_sc00035_p0089, p5.00_sc00035_p0090, p5.00_sc00036_p0007, p5.00_sc00050_p0161, p5.00_sc00054_p0131, p5.00_sc00075_p0020, p5.00_sc00096_p0013, p5.00_sc00119_p0016, p5.00_sc00134_p0017, p5.00_sc00149_p0013, p5.00_sc00224_p0001

Mannan accessory protein (2):
p5.00_sc00019_p0197, p5.00_sc00077_p0093

Galactoglucomannan galactosyltransferase (3):
p5.00_sc00047_p0050, p5.00_sc00106_p0005, p5.00_sc00508_p0020

MapMan bin: Cell wall organisation > hemicellulose > heteromannan > biosynthesis
Identifier: 21.2.3.1
Parent bin: Cell wall organisation > hemicellulose > heteromannan
Child terms with annotated genes: Cell wall organisation > hemicellulose > heteromannan > biosynthesis > mannan synthase activities (17); Cell wall organisation > hemicellulose > heteromannan > biosynthesis > mannan biosynthesis accessory protein (2); Cell wall organisation > hemicellulose > heteromannan > biosynthesis > galactoglucomannan galactosyltransferase (MUCI10) (3)
